# Tyrosine metabolism - Campylobacter coli RM1875
KEGG pathway ccf00350
Organism: Campylobacter coli RM1875 (Prokaryotes > Bacteria > Campylobacterota > Campylobacter)
Genes are placed on KEGG's reference pathway by orthology. The organism may not use every step.
Class: Metabolism > Amino acid metabolism

## Reactions
  L-Tyrosine <=> 3-(4-Hydroxyphenyl)pyruvate. L-Tyrosine + 2-Oxoglutarate <=> 3-(4-Hydroxyphenyl)pyruvate + L-Glutamate (R00734, EC 2.6.1.1, 2.6.1.9). Catalysed by aspartate aminotransferase: YSQ_05595; histidinol-phosphate aminotransferase: YSQ_08305.
